Organism: Nereida ignava. Proteins placed by automatic annotation (unreviewed entries).

Member: L-erythrulose-1-phosphate isomerase (EC 5.3.1.33). Genes: tpiA_1 (NIG5292_00707, A0A0U1NIW8), tpiA_2 (NIG5292_02497, A0A0U1NNW7)
  L-erythrulose 1-phosphate = D-erythrulose 4-phosphate [RHEA:49588]

Pathway: erythritol degradation (carbohydrate metabolism) in Nereida ignava.
